(R)-pantothenate biosynthesis in Mesorhizobium denitrificans

Class: Cofactor biosynthesis. Proteins placed by automatic annotation (unreviewed entries).

Sub-pathway: (R)-pantoate from 3-methyl-2-oxobutanoate
Step 1 of 2: 3-methyl-2-oxobutanoate hydroxymethyltransferase (EC 2.1.2.11). Genes: panB (DY251_03280, A0A371XIZ0)
  (6R)-5,10-methylene-5,6,7,8-tetrahydrofolate + 3-methyl-2-oxobutanoate + H2O = 2-dehydropantoate + (6S)-5,6,7,8-tetrahydrofolate [RHEA:11824]

Sub-pathway: (R)-pantothenate from (R)-pantoate and beta-alanine
Step 1 of 1: pantoate--beta-alanine ligase (AMP-forming) (EC 6.3.2.1). Genes: panC (DY251_03285, A0A371XIQ9)
  (R)-pantoate + beta-alanine + ATP = (R)-pantothenate + AMP + diphosphate + H(+) [RHEA:10912]
